Polypeptide chain elongation in Edaphosphingomonas laterariae

Class: Protein biosynthesis. Proteins placed by automatic annotation (unreviewed entries).

Other members. Genes: efp (SAMN06295912_1332, A0A239JBB3)
